Organism: Olea europaea
Source: MapMan bin assignment (PLAZA 5.0)

Genes assigned to this bin (1):
- Oeu026621.1

MapMan bin: RNA processing > messenger ribonucleoparticle (mRNP) export > TREX/THO mRNP trafficking complex > THO subcomplex > component THOC3/Tex1
Identifier: 16.10.1.1.3
Parent bin: RNA processing > messenger ribonucleoparticle (mRNP) export > TREX/THO mRNP trafficking complex > THO subcomplex
